Organism: Gemmata obscuriglobus. Proteins placed by automatic annotation (unreviewed entries).

Sub-pathway: prephenate from chorismate
Step 1 of 1: chorismate mutase (EC 5.4.99.5); prephenate dehydratase (EC 4.2.1.51). Genes: C1280_04135 (A0A2Z3GW25)
  chorismate = prephenate [RHEA:13897]
  prephenate + H(+) = 3-phenylpyruvate + CO2 + H2O [RHEA:21648]

Pathway: prephenate biosynthesis (metabolic intermediate biosynthesis) in Gemmata obscuriglobus.
